Organism: Canis lupus familiaris

Receptors in cell-cell communication lists:
1. NCR3: listed by ConnectomeDB2025; inferred from the human pair; PMID 18055229, 18852879, 24133212

Ligand: BAG6